Organism: Humitalea rosea. Proteins placed by automatic annotation (unreviewed entries).

Sub-pathway: (S)-tetrahydrodipicolinate from L-aspartate
Step 1 of 4: aspartate kinase (EC 2.7.2.4). Genes: C8P66_11410 (A0A2W7ID56)
  L-aspartate + ATP = 4-phospho-L-aspartate + ADP [RHEA:23776]
Step 2 of 4: aspartate-semialdehyde dehydrogenase (EC 1.2.1.11). Genes: asd (C8P66_113124, A0A2W7J021)
  L-aspartate 4-semialdehyde + phosphate + NADP(+) = 4-phospho-L-aspartate + NADPH + H(+) [RHEA:24284]
Step 3 of 4: 4-hydroxy-tetrahydrodipicolinate synthase (EC 4.3.3.7). Genes: dapA (C8P66_110120, A0A2W7IJN5), dapA (C8P66_1116, A0A2W7KDB3)
  L-aspartate 4-semialdehyde + pyruvate = (2S,4S)-4-hydroxy-2,3,4,5-tetrahydrodipicolinate + H2O + H(+) [RHEA:34171]
Step 4 of 4: 4-hydroxy-tetrahydrodipicolinate reductase (EC 1.17.1.8). Genes: dapB (C8P66_10283, A0A2W7KPZ0)
  (S)-2,3,4,5-tetrahydrodipicolinate + NADP(+) + H2O = (2S,4S)-4-hydroxy-2,3,4,5-tetrahydrodipicolinate + NADPH + H(+) [RHEA:35331]
  (S)-2,3,4,5-tetrahydrodipicolinate + NAD(+) + H2O = (2S,4S)-4-hydroxy-2,3,4,5-tetrahydrodipicolinate + NADH + H(+) [RHEA:35323]

Sub-pathway: LL-2,6-diaminopimelate from (S)-tetrahydrodipicolinate (succinylase route)
Step 1 of 3: 2,3,4,5-tetrahydropyridine-2,6-dicarboxylate N-succinyltransferase (EC 2.3.1.117). Genes: dapD (C8P66_12733, A0A2W7JWI4)
  (S)-2,3,4,5-tetrahydrodipicolinate + succinyl-CoA + H2O = (S)-2-succinylamino-6-oxoheptanedioate + CoA [RHEA:17325]
Step 3 of 3: succinyl-diaminopimelate desuccinylase (EC 3.5.1.18). Genes: dapE (C8P66_12732, A0A2W7I100)
  N-succinyl-(2S,6S)-2,6-diaminopimelate + H2O = (2S,6S)-2,6-diaminopimelate + succinate [RHEA:22608]

Sub-pathway: DL-2,6-diaminopimelate from LL-2,6-diaminopimelate
Step 1 of 1: diaminopimelate epimerase (EC 5.1.1.7). Genes: dapF (C8P66_111118, A0A2W7IG35)
  (2S,6S)-2,6-diaminopimelate = meso-2,6-diaminopimelate [RHEA:15393]

Sub-pathway: L-lysine from DL-2,6-diaminopimelate
Step 1 of 1: diaminopimelate decarboxylase (EC 4.1.1.20). Genes: lysA (C8P66_12213, A0A2W7I2H2)
  meso-2,6-diaminopimelate + H(+) = L-lysine + CO2 [RHEA:15101]

Pathway: L-lysine biosynthesis via DAP pathway (amino-acid biosynthesis) in Humitalea rosea.
